MapMan bin: Cytoskeleton organisation > microfilament network > actin polymerisation > actin capping protein heterodimer > component beta
Species: Amborella trichopoda
Database: MapMan bin assignment (PLAZA 5.0)
Identifier: 20.2.2.7.2
Parent bin: Cytoskeleton organisation > microfilament network > actin polymerisation > actin capping protein heterodimer

Genes assigned to this bin (1):
- ATR0564G028
